MapMan bin: Protein modification > phosphorylation > protein serine/threonine phosphatase superfamily > PPP Fe-Zn-dependent phosphatase families > PP6-class phosphatase
Species: Beta vulgaris subsp. vulgaris
Database: MapMan bin assignment (MapMan store resource 534)
Identifier: 18.4.25.1.5
Parent bin: Protein modification > phosphorylation > protein serine/threonine phosphatase superfamily > PPP Fe-Zn-dependent phosphatase families

Genes assigned to this bin (1):
- bv9_202340_qwfs
